Organism: Semnornis frantzii. Proteins placed by automatic annotation (unreviewed entries).

Sub-pathway: D-glyceraldehyde 3-phosphate and acetaldehyde from 2-deoxy-alpha-D-ribose 1-phosphate
Step 2 of 2: deoxyribose-phosphate aldolase (EC 4.1.2.4). Genes: Dera (SEMFRA_R08735, A0A7L2IJF8)
  2-deoxy-D-ribose 5-phosphate = D-glyceraldehyde 3-phosphate + acetaldehyde [RHEA:12821]

Pathway: 2-deoxy-D-ribose 1-phosphate degradation (carbohydrate degradation) in Semnornis frantzii.
